Urea cycle in Gambusia affinis

Class: Nitrogen metabolism. Proteins placed by automatic annotation (unreviewed entries).

Sub-pathway: (N(omega)-L-arginino)succinate from L-aspartate and L-citrulline
Step 1 of 1: argininosuccinate synthase (EC 6.3.4.5). Genes: CCH79_00000946 (A0A315VUJ2)
  L-citrulline + L-aspartate + ATP = 2-(N(omega)-L-arginino)succinate + AMP + diphosphate + H(+) [RHEA:10932]

Sub-pathway: L-ornithine and urea from L-arginine
Step 1 of 1: arginase (EC 3.5.3.1). Genes: CCH79_00003432 (A0A315VGT0), CCH79_00007875 (A0A315WCT0)
  L-arginine + H2O = urea + L-ornithine [RHEA:20569]

Not placed at a step:
Other members. Genes: CCH79_00002636 (A0A315W6U3)
